Pathway: Teichoic acid biosynthesis - Pseudopedobacter saltans
KEGG pathway psn00552
Organism: Pseudopedobacter saltans (Prokaryotes > Bacteria > Bacteroidota > Pseudopedobacter)
Projected from a reference pathway through KEGG orthologs, so not all of it need apply to this organism.
Class: Metabolism > Glycan biosynthesis and metabolism

Reactions
* di-trans,poly-cis-Undecaprenyl diphosphate => di-trans,poly-cis-Undecaprenyl phosphate. di-trans,poly-cis-Undecaprenyl diphosphate + H2O <=> di-trans,poly-cis-Undecaprenyl phosphate + Orthophosphate (R05627, EC 3.6.1.27). Catalysed by undecaprenyl-diphosphatase: Pedsa_0245.
* UDP-N-acetyl-D-glucosamine + di-trans,poly-cis-Undecaprenyl phosphate => N-Acetyl-alpha-D-glucosaminyl-diphospho-ditrans,octacis-undecaprenol. UDP-N-acetyl-D-glucosamine + di-trans,poly-cis-Undecaprenyl phosphate <=> N-Acetyl-alpha-D-glucosaminyl-diphospho-ditrans,octacis-undecaprenol + UMP (R12859, EC 2.7.8.33). Catalysed by UDP-GlcNAc:undecaprenyl-phosphate/decaprenyl-phosphate GlcNAc-1-phosphate transferase: Pedsa_2300.
